Na+-translocating Fd:NADH oxidoreductase in Simplicispira suum SC1-8

Genome GCF_003008595.1 (Betaproteobacteria); 1 of 6 orthologous groups present.

- RnfB, Na+-translocating ferredoxin:NAD+ oxidoreductase RNF, RnfB subunit (COG2878; EC 7.2.1.2): C6571_RS16155 (WP_106447597.1, 205 aa)
Not found in this genome: RnfA (COG4657), RnfC (COG4656), RnfD (COG4658), RnfE (COG4660), RnfG (COG4659)
